Organism: Physcomitrium patens
Source: MapMan bin assignment (PLAZA 5.0)

Genes assigned to this bin (1):
- LOC112296097 (histidine biosynthesis bifunctional protein hisIE, chloroplastic)

MapMan bin: Amino acid metabolism > biosynthesis > glutamate family > histidine > bifunctional phosphoribosyl-ATP diphosphatase and phosphoribosyl-AMP cyclohydrolase
Identifier: 4.1.1.2.3
Parent bin: Amino acid metabolism > biosynthesis > glutamate family > histidine
